Pathway: TGF-beta signaling pathway - Nanorana parkeri (Xizang Plateau frog)
KEGG pathway npr04350
Organism: Nanorana parkeri (Xizang Plateau frog) (Eukaryotes > Animals > Amphibians > Anura)
Genes are placed on KEGG's reference pathway by orthology. The organism may not use every step.
Class: Environmental Information Processing > Signal transduction

Interactions and regulation (reference wiring, genes placed by orthology):
  BMP2 group (BMP2, BMP4, BMP6, 108796465 [BMP2], 108802433 [BMP2]) activates BMPR1A group (BMPR1A, BMPR1B, ACVR1, ACVRL1).
  BMPR1A group activates SMAD1/SMAD9 by phosphorylation.
  BMPR1A group binds BMPR2/ACVR2A and the complex of 108804071 [HJV] + NEO1.
  INHBB activates BMPR1A group.
  The complex of SMAD4/108803114 [SMAD4]/108803625 [SMAD4] + SMAD1/SMAD9 induces expression of HAMP.
  The complex of Fe3+ + 108786104 [TF]/108786109 [TF]/108786110 [TF] activates TFRC.
  TFRC activates TFR2.
  TFR2 binds 108804071 [HJV].
  Fe3+ binds 108786104 [TF]/108786109 [TF]/108786110 [TF].
  NEO1 binds 108804071 [HJV].
  RGMA/RGMB binds BMPR1A group.
  SMAD1/SMAD9 activates SMAD4/108803114 [SMAD4]/108803625 [SMAD4].
  GREM1 inhibits BMP4 group (BMP2, BMP4, BMP5, BMP6, BMP7, GDF5, GDF6, AMH, 108796465 [BMP2], 108802433 [BMP2], 108801024 [BMP7], 108796253 [BMP8], 108796677 [GDF7]).
  BMP4 group activates BMPR2.
  108802222 [NBL1] inhibits BMP4 group.
  CHRD/108786414 [CHRD] inhibits BMP4 group.
  108796465 [BMP2] group (BMP2, BMP4, 108796465 [BMP2], 108802433 [BMP2]) activates BMPR1A group.
  NOG/108798314 [NOG] inhibits BMP4 group.
  BAMBI inhibits BMPR1A group.
  The complex of SMAD4/108803114 [SMAD4]/108803625 [SMAD4] + SMAD1/SMAD9 induces expression of ID2/ID4/108786634 [ID3].
  MAPK1 inhibits SMAD1/SMAD9 and SMAD2/SMAD3.
  SMAD2/SMAD3 activates SMAD4/108803114 [SMAD4]/108803625 [SMAD4].
  TMEM53/108787496 [TMEM53] inhibits SMAD1/SMAD9.
  LEMD3 inhibits SMAD1/SMAD9 and SMAD2/SMAD3.
  THBS1 inhibits LTBP1.
  LTBP1 inhibits TGFB2/108800768 [TGFB1].
  TGFB2/108800768 [TGFB1] activates 108792234 [TGFBR2]/108803008 [TGFBR2].
  108792234 [TGFBR2]/108803008 [TGFBR2] activates 108789229 [RHOA]/108790560 [RHOA] and PPP2R1B group (PPP2R1B, PPP2CB, 108798779 [PPP2R1], 108792131 [PPP2C]).
  PPP2R1B group activates RPS6KB1/108796234 [RPS6KB] by dephosphorylation.
  108789229 [RHOA]/108790560 [RHOA] activates ROCK1.
  DCN inhibits TGFB2/108800768 [TGFB1].
  108793742 [TNF] indirectly activates SMAD6/SMAD7/108795199 [SMAD6].
  SMAD6/SMAD7/108795199 [SMAD6] inhibits SMAD2/SMAD3 and SMAD1/SMAD9.
  SMAD6/SMAD7/108795199 [SMAD6] binds SMURF2.
  SMURF2 inhibits the complex of 108792234 [TGFBR2]/108803008 [TGFBR2] + TGFBR1.
  BAMBI inhibits TGFBR1.
  TGFBR1 activates SMAD2/SMAD3 by phosphorylation.
  ZFYVE9/ZFYVE16 dissociates from SMAD2/SMAD3.
  The complex of SMAD4/108803114 [SMAD4]/108803625 [SMAD4] + SMAD2/SMAD3 activates the complex of TFDP1 + E2F5 + RBL1.
  The complex of TFDP1 + E2F5 + RBL1 represses expression of MYC.
  MYC inhibits 108801558 [CDKN2B].
  The complex of SKP1 + CUL1 + RBX1 inhibits SMAD2/SMAD3.
  SKI binds the complex of SKIL + HDAC2/HDAC1 + SIN3A.
  The complex of SKI + SKIL + HDAC2/HDAC1 + SIN3A inhibits SMAD4/108803114 [SMAD4]/108803625 [SMAD4].
  EMP3 binds 108792234 [TGFBR2]/108803008 [TGFBR2].
  LRRC32/NRROS activates TGFB2/108800768 [TGFB1] by binding.
  TGIF1/108787966 [TGIF2] inhibits SMAD2/SMAD3.
  The complex of SP1 + CREBBP/EP300 induces expression of 108801558 [CDKN2B].
  FST inhibits INHBA group (INHBA, INHBB, 108797758 [INHBC], 108797878 [INHBC]).
  INHBA group activates ACVR2A/ACVR2B.
  INHBA group inhibits TGFB2/108800768 [TGFB1] and 108796207 [NODAL].
  108796207 [NODAL] activates ACVR2A/ACVR2B.
  108796746 [LEFTY] inhibits TGFB2/108800768 [TGFB1] and 108796207 [NODAL].
  BAMBI inhibits ACVR1/ACVRL1/ACVR1B.
  ACVR1/ACVRL1/ACVR1B activates SMAD2/SMAD3 by phosphorylation.
  ACVR1B/ACVR1C activates SMAD2/SMAD3 by phosphorylation.
  The complex of SMAD4/108803114 [SMAD4]/108803625 [SMAD4] + SMAD2/SMAD3 induces expression of PITX2.

Genes:
  SKP1 (108792127): S-phase kinase-associated protein 1 [K03094]
  108793742: tumor necrosis factor-like [K03156]
  CUL1 (108794363): cullin-1 [K03347]
  PPP2R1B (108793093): serine/threonine-protein phosphatase 2A 65 kDa regulatory subunit A beta isoform [K03456]
  108798779: serine/threonine-protein phosphatase 2A regulatory subunit A [K03456]
  RBX1 (108788200): E3 ubiquitin-protein ligase RBX1 [K03868; EC 2.3.2.32]
  MAPK1 (108794889): mitogen-activated protein kinase 1 [K04371; EC 2.7.11.24]
  MYC (108788968): myc proto-oncogene protein [K04377]
  108792131: serine\/threonine-protein phosphatase 2A catalytic subunit alpha isoform [K04382; EC 3.1.3.16]
  PPP2CB (108798842): serine/threonine-protein phosphatase 2A catalytic subunit beta isoform [K04382; EC 3.1.3.16]
  108792234: TGF-beta receptor type-2 [K04388; EC 2.7.11.30]
  108803008: TGF-beta receptor type-2 [K04388; EC 2.7.11.30]
  CREBBP (108791110): CREB-binding protein [K04498; EC 2.3.1.48]
  EP300 (108793027): histone acetyltransferase p300 [K04498; EC 2.3.1.48]
  SMAD2 (108786433): mothers against decapentaplegic homolog 2 isoform X1 [K04500]
  SMAD4 (108790704): mothers against decapentaplegic homolog 4 [K04501]
  108803114: mothers against decapentaplegic homolog 4 [K04501]
  108803625: mothers against decapentaplegic homolog 4 [K04501]
  108789229: transforming protein RhoA [K04513]
  108790560: rho-related GTP-binding protein RhoA-D isoform X1 [K04513]
  ROCK1 (108797185): rho-associated protein kinase 1 [K04514; EC 2.7.11.39]
  108786414: chordin [K04657]
  CHRD (108804673): chordin [K04657]
  NOG (108785084): noggin [K04658]
  108798314: noggin [K04658]
  DCN (108790064): decorin [K04660]
  FST (108792527): follistatin [K04661]
  BMP4 (108788625): bone morphogenetic protein 4 [K04662]
  BMP5 (108790316): bone morphogenetic protein 5 [K04663]
  GDF5 (108802051): growth differentiation factor 5 [K04664]
  AMH (108801322): anti-mullerian hormone [K04665]
  108796207: nodal homolog 2-A-like [K04666]
  INHBA (108789567): inhibin beta A chain [K04667]
  108796746: left-right determination factor [K04668]
  ACVR2A (108795499): activin receptor type-2A [K04670; EC 2.7.11.30]
  BMPR2 (108785044): bone morphogenetic protein receptor type-2 [K04671; EC 2.7.11.30]
  BMPR1A (108801121): bone morphogenetic protein receptor type-1A [K04673; EC 2.7.11.30]
  TGFBR1 (108799247): TGF-beta receptor type-1 isoform X1 [K04674; EC 2.7.11.30]
  ACVR1 (108784364): activin receptor type-1 [K04675; EC 2.7.11.30]
  ACVRL1 (108798617): serine/threonine-protein kinase receptor R3 [K04675; EC 2.7.11.30]
  SMAD1 (108784237): mothers against decapentaplegic homolog 1 [K04676]
  SMAD6 (108784077): mothers against decapentaplegic homolog 6 [K04677]
  108795199: mothers against decapentaplegic homolog 6 [K04677]
  SMURF2 (108797639): E3 ubiquitin-protein ligase SMURF2 [K04678; EC 2.3.2.26]
  ZFYVE9 (108783800): MAD, mothers against decapentaplegic interacting protein [K04679]
  ZFYVE16 (108794204): MAD, mothers against decapentaplegic interacting protein [K04679]
  RBL1 (108798855): retinoblastoma-like protein 1 isoform X1 [K04681]
  E2F5 (108786465): transcription factor E2F5 isoform X1 [K04682]
  TFDP1 (108791691): transcription factor Dp-1 [K04683]
  SP1 (108786826): transcription factor Sp1 [K04684]
  108801558: cyclin-dependent kinase inhibitor 2B [K04685]
  PITX2 (108798194): pituitary homeobox 2 [K04686]
  108796234: ribosomal protein S6 kinase beta [K04688; EC 2.7.11.1]
  RPS6KB1 (108798072): ribosomal protein S6 kinase beta-1 isoform X1 [K04688; EC 2.7.11.1]
  HDAC2 (108789383): histone deacetylase 2 isoform X1 [K06067; EC 3.5.1.98]
  HDAC1 (108795331): histone deacetylase 1 [K06067; EC 3.5.1.98]
  TFRC (108791174): transferrin receptor protein 1 [K06503]
  NEO1 (108784051): neogenin [K06766]
  FBN1 (108792195): fibrillin-1 isoform X1 [K06825]
  RGMB (108791650): RGM domain family member B [K06847]
  BAMBI (108788847): BMP and activin membrane-bound inhibitor homolog [K10162]
  SIN3A (108785566): paired amphipathic helix protein Sin3a [K11644]
  108800768: transforming growth factor beta-1-like [K13375]
  TGFB2 (108795797): transforming growth factor beta-2 isoform X1 [K13376]
  ACVR1B (108798620): activin receptor type-1B [K13567; EC 2.7.11.30]
  ACVR1C (108784357): activin receptor type-1C [K13568; EC 2.7.11.30]
  BMPR1B (108785433): bone morphogenetic protein receptor type-1B [K13578; EC 2.7.11.30]
  ACVR2B (108784618): activin receptor type-2B [K13596; EC 2.7.11.30]
  108786104: serotransferrin-B-like [K14736]
  108786109: saxiphilin-like [K14736]
  108786110: serotransferrin-A-like [K14736]
  BMP6 (108790130): bone morphogenetic protein 6 [K16620]
  BMP7 (108790423): bone morphogenetic protein 7 isoform X1 [K16621]
  108801024: bone morphogenetic protein 7-like [K16621]
  108796253: bone morphogenetic protein 8 [K16622]
  SMAD9 (108785322): mothers against decapentaplegic homolog 9 [K16791]
  THBS1 (108796832): thrombospondin-1 [K16857]
  ID2 (108792278): DNA-binding protein inhibitor ID-2 [K17693]
  108786634: DNA-binding protein inhibitor ID-3-A-like [K17694]
  ID4 (108789580): DNA-binding protein inhibitor ID-4 [K17695]
  SKIL (108784834): Ski-like protein [K18499]
  TGIF1 (108784570): homeobox protein TGIF1 [K19383]
  LEMD3 (108799435): inner nuclear membrane protein Man1 [K19410]
  108787966: homeobox protein TGIF2-like [K19553]
  108802222: neuroblastoma suppressor of tumorigenicity 1 [K19558]
  LTBP1 (108784174): latent-transforming growth factor beta-binding protein 1 isoform X1 [K19559]
  SMAD7 (108786437): mothers against decapentaplegic homolog 7 [K19631]
  GDF6 (108786792): growth differentiation factor 6 [K20012]
  108796677: growth differentiation factor 7 [K20013]
  BMP2 (108795406): bone morphogenetic protein 2 [K21283]
  108796465: bone morphogenetic protein 2-like [K21283]
  108802433: bone morphogenetic protein 2-A-like [K21283]
  INHBB (108800751): inhibin beta B chain [K22687]
  108797758: inhibin beta C chain-like [K22688]
  108797878: inhibin beta C chain-like [K22688]
  RGMA (108792054): repulsive guidance molecule A [K23096]
  108804071: hemojuvelin [K23100]
  HAMP (108785324): hepcidin [K23106]
  GREM1 (108785165): gremlin [K23318]
  108797633: thrombospondin type-1 domain-containing protein 4-like [K23377]
  SMAD3 (108784107): mothers against decapentaplegic homolog 3 isoform X1 [K23605]
  TFR2 (108802523): transferrin receptor protein 2 [K23910]
  EMP3 (108784215): epithelial membrane protein 3 [K26257]
  LRRC32 (108798210): transforming growth factor beta activator LRRC32 [K26316]
  NRROS (108790151): transforming growth factor beta activator LRRC33 [K26317]
  SKI (108784331): Ski oncogene [K26503]
  108787496: transmembrane protein 53 [K28359]
  TMEM53 (108801823): transmembrane protein 53 [K28359]
